Pathway: escitalopram pharmacodynamics pathway
Species: Canis lupus familiaris
Database: Rat Genome Database Pathway Ontology annotations
Description: The pathway of escitalopram-target interaction and of the biochemical or physiological responses to drug. The drug is used in the treatment of major depressive disorders and its effect results from selective inhibition of serotonin reuptake. Genetic variations can cause differences in the response of the organism to the drug.
Identifier: PW:0002051
Parent terms: is a escitalopram drug pathway
Evidence codes: ISO sequence orthology

Genes annotated directly: ISO from SMPDB (29):
SCN10A, GRIN3A, ATP1B4, GRIN2A, SLC6A2, ATP1A3, SCN1B, ATP1A4, KCNIP2, GRIN1, ATP1B1, DRD1, CHRNB2, CHRNA4, ATP1B3, CACNA2D2, OPRM1, ADRA1A, SLC6A3, CACNA1A, HTR1A, PCSK2, CACNB1, FXYD2, KCND2,
ATP1B2, POMC, SLC6A4, ATP1A1
